Pathway: Peptidoglycan biosynthesis - Pacificitalea manganoxidans
KEGG pathway cmag00550
Organism: Pacificitalea manganoxidans (Prokaryotes > Bacteria > Alphaproteobacteria > Pacificitalea)
Projected from a reference pathway through KEGG orthologs, so not all of it need apply to this organism.
Class: Metabolism > Glycan biosynthesis and metabolism

[Reactions]
  UDP-N-acetyl-alpha-D-glucosamine => UDP-N-acetyl-3-(1-carboxyvinyl)-D-glucosamine. Phosphoenolpyruvate + UDP-N-acetyl-alpha-D-glucosamine <=> UDP-N-acetyl-3-(1-carboxyvinyl)-D-glucosamine + Orthophosphate (R00660, EC 2.5.1.7). Catalysed by UDP-N-acetylglucosamine 1-carboxyvinyltransferase: CBW24_05600.
  UDP-N-acetyl-3-(1-carboxyvinyl)-D-glucosamine => UDP-N-acetylmuramate. UDP-N-acetylmuramate + NAD+ <=> UDP-N-acetyl-3-(1-carboxyvinyl)-D-glucosamine + NADH + H+ (R03191, EC 1.3.1.98). Catalysed by UDP-N-acetylmuramate dehydrogenase: CBW24_12025.
  UDP-N-acetylmuramate => UDP-N-acetylmuramoyl-L-alanine. ATP + UDP-N-acetylmuramate + L-Alanine <=> ADP + Orthophosphate + UDP-N-acetylmuramoyl-L-alanine (R03193, EC 6.3.2.8). Catalysed by UDP-N-acetylmuramate--alanine ligase: CBW24_12035.
  UDP-N-acetylmuramoyl-L-alanine => UDP-N-acetylmuramoyl-L-alanyl-D-glutamate. ATP + UDP-N-acetylmuramoyl-L-alanine + D-Glutamate <=> ADP + Orthophosphate + UDP-N-acetylmuramoyl-L-alanyl-D-glutamate (R02783, EC 6.3.2.9). Catalysed by UDP-N-acetylmuramoylalanine--D-glutamate ligase: CBW24_12055.
  UDP-N-acetylmuramoyl-L-alanyl-gamma-D-glutamyl-L-lysine + D-Alanyl-D-alanine => UDPMurNAc(oyl-L-Ala-D-gamma-Glu-L-Lys-D-Ala-D-Ala). ATP + UDP-N-acetylmuramoyl-L-alanyl-gamma-D-glutamyl-L-lysine + D-Alanyl-D-alanine <=> ADP + Orthophosphate + UDPMurNAc(oyl-L-Ala-D-gamma-Glu-L-Lys-D-Ala-D-Ala) (R04573, EC 6.3.2.10). Catalysed by UDP-N-acetylmuramoyl-tripeptide--D-alanyl-D-alanine ligase: CBW24_12070.
  UDPMurNAc(oyl-L-Ala-D-gamma-Glu-L-Lys-D-Ala-D-Ala) + di-trans,poly-cis-Undecaprenyl phosphate => MurAc(oyl-L-Ala-D-gamma-Glu-L-Lys-D-Ala-D-Ala)-diphospho-undecaprenol. UDPMurNAc(oyl-L-Ala-D-gamma-Glu-L-Lys-D-Ala-D-Ala) + di-trans,poly-cis-Undecaprenyl phosphate <=> UMP + MurAc(oyl-L-Ala-D-gamma-Glu-L-Lys-D-Ala-D-Ala)-diphospho-undecaprenol (R05629, EC 2.7.8.13). Catalysed by phospho-N-acetylmuramoyl-pentapeptide-transferase: CBW24_12065.
  MurAc(oyl-L-Ala-D-gamma-Glu-L-Lys-D-Ala-D-Ala)-diphospho-undecaprenol => Undecaprenyl-diphospho-N-acetylmuramoyl-(N-acetylglucosamine)-L-alanyl-gamma-D-glutamyl-L-lysyl-D-alanyl-D-alanine. MurAc(oyl-L-Ala-D-gamma-Glu-L-Lys-D-Ala-D-Ala)-diphospho-undecaprenol + UDP-N-acetyl-alpha-D-glucosamine <=> Undecaprenyl-diphospho-N-acetylmuramoyl-(N-acetylglucosamine)-L-alanyl-gamma-D-glutamyl-L-lysyl-D-alanyl-D-alanine + UDP (R05662, EC 2.4.1.227). Catalysed by UDP-N-acetylglucosamine--N-acetylmuramyl-(pentapeptide) pyrophosphoryl-undecaprenol N-acetylglucosamine transferase: CBW24_12040.
  UDP-N-acetylmuramoyl-L-alanyl-D-glutamate => UDP-N-acetylmuramoyl-L-alanyl-gamma-D-glutamyl-meso-2,6-diaminopimelate. ATP + UDP-N-acetylmuramoyl-L-alanyl-D-glutamate + meso-2,6-Diaminoheptanedioate <=> ADP + Orthophosphate + UDP-N-acetylmuramoyl-L-alanyl-gamma-D-glutamyl-meso-2,6-diaminopimelate (R02788, EC 6.3.2.13). Catalysed by UDP-N-acetylmuramoyl-L-alanyl-D-glutamate--2,6-diaminopimelate ligase: CBW24_12075.
  UDP-N-acetylmuramoyl-L-alanyl-gamma-D-glutamyl-meso-2,6-diaminopimelate + D-Alanyl-D-alanine => UDP-N-acetylmuramoyl-L-alanyl-D-glutamyl-6-carboxy-L-lysyl-D-alanyl-D-alanine. ATP + UDP-N-acetylmuramoyl-L-alanyl-gamma-D-glutamyl-meso-2,6-diaminopimelate + D-Alanyl-D-alanine <=> ADP + Orthophosphate + UDP-N-acetylmuramoyl-L-alanyl-D-glutamyl-6-carboxy-L-lysyl-D-alanyl-D-alanine (R04617, EC 6.3.2.10). Catalysed by UDP-N-acetylmuramoyl-tripeptide--D-alanyl-D-alanine ligase: CBW24_12070.
  UDP-N-acetylmuramoyl-L-alanyl-D-glutamyl-6-carboxy-L-lysyl-D-alanyl-D-alanine + di-trans,poly-cis-Undecaprenyl phosphate => Undecaprenyl-diphospho-N-acetylmuramoyl-L-alanyl-D-glutamyl-meso-2,6-diaminopimeloyl-D-alanyl-D-alanine. UDP-N-acetylmuramoyl-L-alanyl-D-glutamyl-6-carboxy-L-lysyl-D-alanyl-D-alanine + di-trans,poly-cis-Undecaprenyl phosphate <=> UMP + Undecaprenyl-diphospho-N-acetylmuramoyl-L-alanyl-D-glutamyl-meso-2,6-diaminopimeloyl-D-alanyl-D-alanine (R05630, EC 2.7.8.13). Catalysed by phospho-N-acetylmuramoyl-pentapeptide-transferase: CBW24_12065.
  Undecaprenyl-diphospho-N-acetylmuramoyl-L-alanyl-D-glutamyl-meso-2,6-diaminopimeloyl-D-alanyl-D-alanine => Undecaprenyl-diphospho-N-acetylmuramoyl-(N-acetylglucosamine)-L-alanyl-D-glutamyl-meso-2,6-diaminopimeloyl-D-alanyl-D-alanine. Undecaprenyl-diphospho-N-acetylmuramoyl-L-alanyl-D-glutamyl-meso-2,6-diaminopimeloyl-D-alanyl-D-alanine + UDP-N-acetyl-alpha-D-glucosamine <=> Undecaprenyl-diphospho-N-acetylmuramoyl-(N-acetylglucosamine)-L-alanyl-D-glutamyl-meso-2,6-diaminopimeloyl-D-alanyl-D-alanine + UDP (R05032, EC 2.4.1.227). Catalysed by UDP-N-acetylglucosamine--N-acetylmuramyl-(pentapeptide) pyrophosphoryl-undecaprenol N-acetylglucosamine transferase: CBW24_12040.
  UDP-N-acetyl-3-(1-carboxyvinyl)-D-glucosamine => UDP-N-acetylmuramate. UDP-N-acetylmuramate + NADP+ <=> UDP-N-acetyl-3-(1-carboxyvinyl)-D-glucosamine + NADPH + H+ (R03192, EC 1.3.1.98). Catalysed by UDP-N-acetylmuramate dehydrogenase: CBW24_12025.
  D-Alanine <=> D-Alanyl-D-alanine. ATP + 2 D-Alanine <=> ADP + Orthophosphate + D-Alanyl-D-alanine (R01150, EC 6.3.2.4). Catalysed by D-alanine-D-alanine ligase: CBW24_12020.
  trans,trans-Farnesyl diphosphate => di-trans,poly-cis-Undecaprenyl diphosphate. trans,trans-Farnesyl diphosphate + 8 Isopentenyl diphosphate <=> di-trans,poly-cis-Undecaprenyl diphosphate + 8 Diphosphate (R06447, EC 2.5.1.31). Catalysed by undecaprenyl diphosphate synthase: CBW24_07610.
  di-trans,poly-cis-Undecaprenyl diphosphate => di-trans,poly-cis-Undecaprenyl phosphate. di-trans,poly-cis-Undecaprenyl diphosphate + H2O <=> di-trans,poly-cis-Undecaprenyl phosphate + Orthophosphate (R05627, EC 3.6.1.27). Catalysed by undecaprenyl-diphosphatase: CBW24_00755; undecaprenyl-diphosphatase: CBW24_07705.

[Other genes on the map]
  CBW24_00775: monofunctional biosynthetic peptidoglycan transglycosylase [K03814; EC 2.4.99.28]
  CBW24_10220: penicillin-binding protein [K05366; EC 2.4.99.28, 3.4.16.4]
  CBW24_12730: penicillin-binding protein 2 [K05515; EC 3.4.16.4]
  CBW24_12080: cell division protein FtsI [K03587; EC 3.4.16.4]
  CBW24_03260: D-alanyl-D-alanine carboxypeptidase [K07258; EC 3.4.16.4]
  CBW24_03840: D-alanyl-D-alanine carboxypeptidase/D-alanyl-D-alanine-endopeptidase [K07259; EC 3.4.16.4, 3.4.21.-]
